Organism: Candidatus Walczuchella monophlebidarum, genome GCF_000709555.1 (Bacteroidota); 16 of 26 orthologous groups of one pathway present.

- AlaS, Alanyl-tRNA synthetase (COG0013; EC 6.1.1.7): FNIIJ_RS01135 (WP_038436222.1, 875 aa)
  tRNA(Ala) + L-alanine + ATP = L-alanyl-tRNA(Ala) + AMP + diphosphate
- AsnS, Aspartyl/asparaginyl-tRNA synthetase (COG0017; EC 6.1.1.22): FNIIJ_RS01420 (WP_038436273.1, 472 aa)
  tRNA(Asn) + L-asparagine + ATP = L-asparaginyl-tRNA(Asn) + AMP + diphosphate + H(+)
- ArgS, Arginyl-tRNA synthetase (COG0018; EC 6.1.1.19): FNIIJ_RS00335 (WP_051673230.1, 589 aa)
  tRNA(Arg) + L-arginine + ATP = L-arginyl-tRNA(Arg) + AMP + diphosphate
- CysS, Cysteinyl-tRNA synthetase (COG0215; EC 6.1.1.16): FNIIJ_RS01155 (WP_038436225.1, 484 aa)
  tRNA(Cys) + L-cysteine + ATP = L-cysteinyl-tRNA(Cys) + AMP + diphosphate
- HisS, Histidyl-tRNA synthetase (COG0124; EC 6.1.1.21): FNIIJ_RS01570 (WP_051673241.1, 83 aa), FNIIJ_RS01855 (WP_051673240.1, 80 aa)
  tRNA(His) + L-histidine + ATP = L-histidyl-tRNA(His) + AMP + diphosphate + H(+)
- IleS, Isoleucyl-tRNA synthetase (COG0060; EC 6.1.1.5): FNIIJ_RS00035 (WP_038436032.1, 1134 aa)
  tRNA(Ile) + L-isoleucine + ATP = L-isoleucyl-tRNA(Ile) + AMP + diphosphate
- LeuS, Leucyl-tRNA synthetase (COG0495; EC 6.1.1.4): FNIIJ_RS01540 (WP_038436293.1, 936 aa)
  tRNA(Leu) + L-leucine + ATP = L-leucyl-tRNA(Leu) + AMP + diphosphate
- LysU, Lysyl-tRNA synthetase (class II) (COG1190; EC 6.1.1.6): FNIIJ_RS00755 (WP_038436146.1, 498 aa)
  tRNA(Lys) + L-lysine + ATP = L-lysyl-tRNA(Lys) + AMP + diphosphate
- PheS, Phenylalanyl-tRNA synthetase alpha subunit (COG0016; EC 6.1.1.20): FNIIJ_RS00935 (WP_038436181.1, 328 aa)
  tRNA(Phe) + L-phenylalanine + ATP = L-phenylalanyl-tRNA(Phe) + AMP + diphosphate + H(+)
- PheT, Phenylalanyl-tRNA synthetase beta subunit (COG0072; EC 6.1.1.20): FNIIJ_RS00655 (WP_051673239.1, 692 aa)
  tRNA(Phe) + L-phenylalanine + ATP = L-phenylalanyl-tRNA(Phe) + AMP + diphosphate + H(+)
- ProS, Prolyl-tRNA synthetase (COG0442; EC 6.1.1.15): FNIIJ_RS01160 (WP_038436227.1, 490 aa)
  tRNA(Pro) + L-proline + ATP = L-prolyl-tRNA(Pro) + AMP + diphosphate
- SerS, Seryl-tRNA synthetase (COG0172; EC 6.1.1.11): FNIIJ_RS01405 (WP_038436269.1, 424 aa)
  (1) tRNA(Ser) + L-serine + ATP = L-seryl-tRNA(Ser) + AMP + diphosphate + H(+). (2) tRNA(Sec) + L-serine + ATP = L-seryl-tRNA(Sec) + AMP + diphosphate + H(+)
- TrpS, Tryptophanyl-tRNA synthetase (COG0180; EC 6.1.1.2): FNIIJ_RS01590 (WP_051673256.1, 335 aa)
  tRNA(Trp) + L-tryptophan + ATP = L-tryptophyl-tRNA(Trp) + AMP + diphosphate + H(+)
- TyrS, Tyrosyl-tRNA synthetase (COG0162; EC 6.1.1.1): FNIIJ_RS01475 (WP_038436283.1, 426 aa)
  tRNA(Tyr) + L-tyrosine + ATP = L-tyrosyl-tRNA(Tyr) + AMP + diphosphate + H(+)
- ThrS, Threonyl-tRNA synthetase (COG0441; EC 6.1.1.3): FNIIJ_RS00350 (WP_038436304.1, 635 aa)
  tRNA(Thr) + L-threonine + ATP = L-threonyl-tRNA(Thr) + AMP + diphosphate + H(+)
- ValS, Valyl-tRNA synthetase (COG0525; EC 6.1.1.9): FNIIJ_RS00330 (WP_038436084.1, 879 aa)
  tRNA(Val) + L-valine + ATP = L-valyl-tRNA(Val) + AMP + diphosphate
Not found in this genome: AspS (COG0173), GatA (COG0154), GatB (COG0064), GatC (COG0721), GlyS (COG0751), GlyQ (COG0752), GRS1 (COG0423), LysS (COG1384), MetG (COG0143), SepRS (COG2024)

Pathway or system: Aminoacyl-tRNA synthetases.
